Organism: Mus musculus (translated from human by orthology)
Evidence: text mining, prediction, high-throughput screens or automatic expansion of pathway diagrams; not curated as such by hand

Text-mined or predicted regulation:
Camk2g (Calcium/calmodulin-dependent protein kinase type II subunit gamma) acts on [this gene product] [Sparser; PMID 23968642]
Hey1 represses transcription of [this gene product] [GEREDB; PMID 15749835, 16998899]
Lmx1a (LIM homeobox transcription factor 1-alpha) induces transcription of [this gene product] [ExTRI; PMID 22564125]
Otp (Homeobox protein orthopedia) induces transcription of [this gene product] [GEREDB; PMID 17481897]
Pitx3 (Pituitary homeobox 3) induces transcription of [this gene product] [GEREDB; PMID 19780901]
Transcription factors without a cited paper, each regulates transcription of [this gene product]: Ctcf, E2f1, Ets1, Fos, Mitf, Stat1, Tfap2c [PAZAR, DoRothEA confidence D]; E2f4 [RegNetwork, TRED, DoRothEA confidence D]; Egr1 [HOCOMOCO, PAZAR, DoRothEA confidence C]; Srebf2 [ReMap, DoRothEA confidence D]
Phosphorylation at Ser13 by Camk2g [Sparser; PMID 23968642]

Target: Slc6a3
Identifier: Q61327
Protein name: Sodium-dependent dopamine transporter